Cholesterol metabolism in Paramormyrops kingsleyae

Class: Steroid metabolism. Proteins placed by automatic annotation (unreviewed entries).

Member: glucosylceramidase (EC 3.2.1.45); galactosylceramidase (EC 3.2.1.46). Genes: ENSPKIG00000014818.1 (A0A3B3T1F0)
  a beta-D-glucosyl-(1<->1')-N-acylsphing-4-enine + H2O = an N-acylsphing-4-enine + D-glucose [RHEA:13269]
  a beta-D-glucosyl-(1<->1')-N-acylsphing-4-enine + cholesterol = cholesteryl 3-beta-D-glucoside + an N-acylsphing-4-enine [RHEA:58264]
  a beta-D-galactosyl-(1<->1')-N-acylsphing-4-enine + cholesterol = cholesteryl 3-beta-D-galactoside + an N-acylsphing-4-enine [RHEA:70235]
  1-(beta-D-galactosyl)-N-dodecanoylsphing-4-enine + cholesterol = cholesteryl 3-beta-D-galactoside + N-dodecanoylsphing-4-enine [RHEA:70255]
  beta-D-glucosyl-N-(9Z-octadecenoyl)-sphing-4E-enine + cholesterol = N-(9Z-octadecenoyl)-sphing-4-enine + cholesteryl 3-beta-D-glucoside [RHEA:58324]
  a beta-D-galactosyl-(1<->1')-N-acylsphing-4-enine + H2O = D-galactose + an N-acylsphing-4-enine [RHEA:14297]
  cholesteryl 3-beta-D-glucoside + H2O = cholesterol + D-glucose [RHEA:11956]
  beta-D-glucosyl-N-octanoylsphing-4E-enine + cholesterol = N-octanoylsphing-4-enine + cholesteryl 3-beta-D-glucoside [RHEA:70303]
  beta-D-glucosyl-(1<->1')-N-(15Z-tetracosenoyl)-sphing-4-enine + cholesterol = N-(15Z-tetracosenoyl)-sphing-4-enine + cholesteryl 3-beta-D-glucoside [RHEA:70315]
  beta-D-glucosyl-N-dodecanoylsphing-4-enine + cholesterol = N-dodecanoylsphing-4-enine + cholesteryl 3-beta-D-glucoside [RHEA:70307]
  a beta-D-xylosyl-(1<->1')-N-acylsphing-4-enine + cholesterol = cholesteryl 3-beta-D-xyloside + an N-acylsphing-4-enine [RHEA:70239]
  beta-D-xylosyl-(1<->1')-N-(9Z-octadecenoyl)-sphing-4-enine + cholesterol = cholesteryl 3-beta-D-xyloside + N-(9Z-octadecenoyl)-sphing-4-enine [RHEA:70251]
  beta-D-glucosyl-(1<->1)-N-octadecanoylsphing-4-enine + cholesterol = cholesteryl 3-beta-D-glucoside + N-octadecanoylsphing-4-enine [RHEA:70311]
Member. Genes: ENSPKIG00000019350.1 (A0A3B3Q2V2), ENSPKIG00000007978.1 (A0A3B3S4F4)
  cholesterol(in) = cholesterol(out) [RHEA:39747]
Member: adrenodoxin-NADP(+) reductase (EC 1.18.1.6). Genes: ENSPKIG00000021979.1 (A0A3B3QES0)
  2 reduced [adrenodoxin] + NADP(+) + H(+) = 2 oxidized [adrenodoxin] + NADPH [RHEA:42312]
Member: galactosylceramidase (EC 3.2.1.46); glucosylceramidase (EC 3.2.1.45). Genes: ENSPKIG00000014818.1 (A0A3B3T1C8)
  beta-D-glucosyl-N-(9Z-octadecenoyl)-sphing-4E-enine + cholesterol = N-(9Z-octadecenoyl)-sphing-4-enine + cholesteryl 3-beta-D-glucoside [RHEA:58324]
  a beta-D-galactosyl-(1<->1')-N-acylsphing-4-enine + H2O = D-galactose + an N-acylsphing-4-enine [RHEA:14297]
  cholesteryl 3-beta-D-glucoside + H2O = cholesterol + D-glucose [RHEA:11956]
  a beta-D-glucosyl-(1<->1')-N-acylsphing-4-enine + cholesterol = cholesteryl 3-beta-D-glucoside + an N-acylsphing-4-enine [RHEA:58264]
  a beta-D-galactosyl-(1<->1')-N-acylsphing-4-enine + cholesterol = cholesteryl 3-beta-D-galactoside + an N-acylsphing-4-enine [RHEA:70235]
  a beta-D-glucosyl-(1<->1')-N-acylsphing-4-enine + H2O = an N-acylsphing-4-enine + D-glucose [RHEA:13269]
  1-(beta-D-galactosyl)-N-dodecanoylsphing-4-enine + cholesterol = cholesteryl 3-beta-D-galactoside + N-dodecanoylsphing-4-enine [RHEA:70255]
  beta-D-glucosyl-(1<->1)-N-octadecanoylsphing-4-enine + cholesterol = cholesteryl 3-beta-D-glucoside + N-octadecanoylsphing-4-enine [RHEA:70311]
  beta-D-glucosyl-N-dodecanoylsphing-4-enine + cholesterol = N-dodecanoylsphing-4-enine + cholesteryl 3-beta-D-glucoside [RHEA:70307]
  beta-D-xylosyl-(1<->1')-N-(9Z-octadecenoyl)-sphing-4-enine + cholesterol = cholesteryl 3-beta-D-xyloside + N-(9Z-octadecenoyl)-sphing-4-enine [RHEA:70251]
  a beta-D-xylosyl-(1<->1')-N-acylsphing-4-enine + cholesterol = cholesteryl 3-beta-D-xyloside + an N-acylsphing-4-enine [RHEA:70239]
  beta-D-glucosyl-N-octanoylsphing-4E-enine + cholesterol = N-octanoylsphing-4-enine + cholesteryl 3-beta-D-glucoside [RHEA:70303]
  beta-D-glucosyl-(1<->1')-N-(15Z-tetracosenoyl)-sphing-4-enine + cholesterol = N-(15Z-tetracosenoyl)-sphing-4-enine + cholesteryl 3-beta-D-glucoside [RHEA:70315]
